# Arginine and proline metabolism - Heterobasidion irregulare
KEGG pathway hir00330
Organism: Heterobasidion irregulare (Eukaryotes > Fungi > Basidiomycetes > Agaricomycetes)
Derived from the reference map by orthology, which does not show that the pathway is active here.
Only part of this genome's gene assignments is listed here.
Class: Metabolism > Amino acid metabolism

[Proline metabolism (module M00972, complete in this genome)]
1) L-Ornithine <=> L-Glutamate 5-semialdehyde. L-Ornithine + 2-Oxoglutarate <=> L-Glutamate 5-semialdehyde + L-Glutamate (R00667, EC 2.6.1.13). Catalysed by ornithine--oxo-acid transaminase: HETIRDRAFT_477620.
2) L-Glutamate 5-semialdehyde <=> (S)-1-Pyrroline-5-carboxylate. L-Glutamate 5-semialdehyde <=> (S)-1-Pyrroline-5-carboxylate + H2O (R03314). Non-enzymatic.
3) (S)-1-Pyrroline-5-carboxylate <=> L-Proline. L-Proline + NAD+ <=> (S)-1-Pyrroline-5-carboxylate + NADH + H+ (R01248, EC 1.5.1.2). Catalysed by pyrroline-5-carboxylate reductase: HETIRDRAFT_309150. Alternatively: L-Proline + NADP+ <=> (S)-1-Pyrroline-5-carboxylate + NADPH + H+ (R01251, EC 1.5.1.2). Catalysed by pyrroline-5-carboxylate reductase: HETIRDRAFT_309150.
4) L-Proline => (S)-1-Pyrroline-5-carboxylate. L-Proline + Quinone <=> (S)-1-Pyrroline-5-carboxylate + Hydroquinone (R01253, EC 1.5.5.2). Catalysed by proline dehydrogenase: HETIRDRAFT_122039.

[Proline biosynthesis, glutamate => proline (module M00015, complete in this genome)]
1) L-Glutamate => L-Glutamyl 5-phosphate. ATP + L-Glutamate <=> ADP + L-Glutamyl 5-phosphate (R00239, EC 2.7.2.11). Catalysed by glutamate 5-kinase: HETIRDRAFT_414274.
2) L-Glutamyl 5-phosphate => L-Glutamate 5-semialdehyde. L-Glutamate 5-semialdehyde + Orthophosphate + NADP+ <=> L-Glutamyl 5-phosphate + NADPH + H+ (R03313, EC 1.2.1.41). Catalysed by glutamate-5-semialdehyde dehydrogenase: HETIRDRAFT_64127.
3) L-Glutamate 5-semialdehyde <=> (S)-1-Pyrroline-5-carboxylate. L-Glutamate 5-semialdehyde <=> (S)-1-Pyrroline-5-carboxylate + H2O (R03314). Non-enzymatic.
4) (S)-1-Pyrroline-5-carboxylate <=> L-Proline. Reaction R01251 (HETIRDRAFT_309150), as in step 3 of module M00972.

[Polyamine biosynthesis, arginine => ornithine => putrescine (module M00134, complete in this genome)]
1) L-Arginine => L-Ornithine. L-Arginine + H2O <=> L-Ornithine + Urea (R00551, EC 3.5.3.1). Catalysed by arginase: HETIRDRAFT_380456.
2) L-Ornithine => Putrescine. L-Ornithine <=> Putrescine + CO2 (R00670, EC 4.1.1.17). Catalysed by ornithine decarboxylase: HETIRDRAFT_426293.

[Further reactions]
* S-Adenosyl-L-methionine => S-Adenosylmethioninamine. S-Adenosyl-L-methionine + H+ <=> S-Adenosylmethioninamine + CO2 (R00178, EC 4.1.1.50). Catalysed by S-adenosylmethionine decarboxylase: HETIRDRAFT_476828.
* S-Adenosylmethioninamine + Putrescine => Spermidine. S-Adenosylmethioninamine + Putrescine <=> 5'-Methylthioadenosine + Spermidine (R01920, EC 2.5.1.16). Catalysed by spermidine synthase / saccharopine dehydrogenase (NADP+, L-glutamate-forming): HETIRDRAFT_471805.
* N4-Acetylaminobutanal => 4-Acetamidobutanoate. N4-Acetylaminobutanal + NAD+ + H2O <=> 4-Acetamidobutanoate + NADH + H+ (R05050, EC 1.2.1.3). Catalysed by aldehyde dehydrogenase (NAD+): HETIRDRAFT_124446, HETIRDRAFT_330758, HETIRDRAFT_439152, HETIRDRAFT_454399, HETIRDRAFT_67206; aldehyde dehydrogenase family 7 member A1: HETIRDRAFT_436232.
* L-Glutamate 5-semialdehyde => L-Glutamate. L-Glutamate 5-semialdehyde + NADP+ + H2O <=> L-Glutamate + NADPH + H+ (R13148, EC 1.2.1.88). Catalysed by 1-pyrroline-5-carboxylate dehydrogenase: HETIRDRAFT_408379.
* 4-Guanidinobutanamide => 4-Guanidinobutanoate. 4-Guanidinobutanamide + H2O <=> 4-Guanidinobutanoate + Ammonia (R03180, EC 3.5.1.4). Catalysed by amidase: HETIRDRAFT_10776, HETIRDRAFT_459668.
* 4-Aminobutyraldehyde => 4-Aminobutanoate. 4-Aminobutyraldehyde + NADP+ + H2O <=> 4-Aminobutanoate + NADPH + H+ (R01986, EC 1.2.1.3). Catalysed by aldehyde dehydrogenase (NAD+): HETIRDRAFT_124446, HETIRDRAFT_330758, HETIRDRAFT_439152, HETIRDRAFT_454399, HETIRDRAFT_67206; aldehyde dehydrogenase family 7 member A1: HETIRDRAFT_436232.
* 4-Aminobutyraldehyde => 4-Aminobutanoate. 4-Aminobutyraldehyde + NAD+ + H2O <=> 4-Aminobutanoate + NADH + H+ (R02549, EC 1.2.1.3). Catalysed by aldehyde dehydrogenase (NAD+): HETIRDRAFT_124446, HETIRDRAFT_330758, HETIRDRAFT_439152, HETIRDRAFT_454399, HETIRDRAFT_67206; aldehyde dehydrogenase family 7 member A1: HETIRDRAFT_436232.
* Spermidine => 4-Aminobutyraldehyde. Spermidine + Oxygen + H2O <=> 1,3-Diaminopropane + 4-Aminobutyraldehyde + Hydrogen peroxide (R01914, EC 1.5.3.14). Catalysed by polyamine oxidase: pao1 (HETIRDRAFT_43157), HETIRDRAFT_471084.
* Spermine => Spermidine. Spermine + Oxygen + H2O <=> Spermidine + 3-Aminopropanal + Hydrogen peroxide (R09076, EC 1.5.3.16). Catalysed by polyamine oxidase: pao1, HETIRDRAFT_471084.
* Creatinine => N-Methylhydantoin. Creatinine + H2O <=> N-Methylhydantoin + Ammonia (R02922, EC 3.5.4.21). Catalysed by cytosine/creatinine deaminase: HETIRDRAFT_46089.
* L-Glutamate 5-semialdehyde => L-Glutamate. L-Glutamate 5-semialdehyde + NAD+ + H2O <=> L-Glutamate + NADH + H+ (R00245, EC 1.2.1.88). Catalysed by 1-pyrroline-5-carboxylate dehydrogenase: HETIRDRAFT_408379.
* (S)-1-Pyrroline-5-carboxylate => L-Glutamate. (S)-1-Pyrroline-5-carboxylate + NAD+ + 2 H2O <=> L-Glutamate + NADH + H+ (R00707, EC 1.2.1.88). Catalysed by 1-pyrroline-5-carboxylate dehydrogenase: HETIRDRAFT_408379.
* L-1-Pyrroline-3-hydroxy-5-carboxylate => Hydroxyproline. Hydroxyproline + NAD+ <=> L-1-Pyrroline-3-hydroxy-5-carboxylate + NADH + H+ (R03291, EC 1.5.1.2). Catalysed by pyrroline-5-carboxylate reductase: HETIRDRAFT_309150.
* L-1-Pyrroline-3-hydroxy-5-carboxylate => Hydroxyproline. Hydroxyproline + NADP+ <=> L-1-Pyrroline-3-hydroxy-5-carboxylate + NADPH + H+ (R03293, EC 1.5.1.2). Catalysed by pyrroline-5-carboxylate reductase: HETIRDRAFT_309150.
* L-4-Hydroxyglutamate semialdehyde => L-erythro-4-Hydroxyglutamate. L-erythro-4-Hydroxyglutamate + NADH + H+ <=> L-4-Hydroxyglutamate semialdehyde + NAD+ + H2O (R05051, EC 1.2.1.88). Catalysed by 1-pyrroline-5-carboxylate dehydrogenase: HETIRDRAFT_408379.
* L-erythro-4-Hydroxyglutamate => (4R)-4-Hydroxy-2-oxoglutarate. L-erythro-4-Hydroxyglutamate + 2-Oxoglutarate <=> (4R)-4-Hydroxy-2-oxoglutarate + L-Glutamate (R05052, EC 2.6.1.1). Catalysed by aspartate aminotransferase, cytoplasmic: HETIRDRAFT_414741; aspartate aminotransferase, mitochondrial: HETIRDRAFT_437828.
* (4R)-4-Hydroxy-2-oxoglutarate => Glyoxylate + Pyruvate. (4R)-4-Hydroxy-2-oxoglutarate <=> Pyruvate + Glyoxylate (R00471, EC 4.1.3.16). Catalysed by 4-hydroxy-2-oxoglutarate aldolase: HETIRDRAFT_157267, HETIRDRAFT_412119, HETIRDRAFT_448998.
* L-1-Pyrroline-3-hydroxy-5-carboxylate => L-erythro-4-Hydroxyglutamate. L-1-Pyrroline-3-hydroxy-5-carboxylate + NAD+ + 2 H2O <=> L-erythro-4-Hydroxyglutamate + NADH + H+ (R04444, EC 1.2.1.88). Catalysed by 1-pyrroline-5-carboxylate dehydrogenase: HETIRDRAFT_408379.
* L-1-Pyrroline-3-hydroxy-5-carboxylate => L-erythro-4-Hydroxyglutamate. L-1-Pyrroline-3-hydroxy-5-carboxylate + NADP+ + 2 H2O <=> L-erythro-4-Hydroxyglutamate + NADPH + H+ (R04445, EC 1.2.1.88). Catalysed by 1-pyrroline-5-carboxylate dehydrogenase: HETIRDRAFT_408379.
* D-Proline => 1-Pyrroline-2-carboxylate. D-Proline + Oxygen <=> 1-Pyrroline-2-carboxylate + Hydrogen peroxide (R02894, EC 1.4.3.3). Catalysed by D-amino-acid oxidase: HETIRDRAFT_117157, HETIRDRAFT_239418, HETIRDRAFT_307723, HETIRDRAFT_482075.
* Peptide => L-Proline. Peptide + H2O <=> L-Proline + Peptide (R00135, EC 3.4.11.5). Catalysed by proline iminopeptidase: HETIRDRAFT_148385; cytosol aminopeptidase: HETIRDRAFT_146472.

[Other genes on the map]
* agm1 (HETIRDRAFT_126495): agmatinase/arginase 1 [K25365; EC 3.5.3.7, 3.5.3.10]
* HETIRDRAFT_307854: hypothetical protein [K25365; EC 3.5.3.7, 3.5.3.10]

[Modules complete in this genome]
* Polyamine biosynthesis, arginine => ornithine => putrescine (M00134)
* Proline biosynthesis, glutamate => proline (M00015)
* Proline degradation, proline => glutamate (M00970)
* Proline metabolism (M00972)
